A KEGG organism pathway
Organism: Natrinema pallidum (Prokaryotes > Archaea > Methanobacteriota > Natrinema)
The steps and any description are KEGG's general ones. This genome's genes are matched to them by orthology.

## Reactions
  Succinate + Quinone => Fumarate + Hydroquinone. Quinone + Succinate <=> Hydroquinone + Fumarate (R02164, EC 1.3.5.1). Catalysed by succinate dehydrogenase flavoprotein subunit: FGF80_11760, FGF80_11820; succinate dehydrogenase iron-sulfur subunit: FGF80_11815; succinate dehydrogenase cytochrome b subunit: sdhC (FGF80_11805); succinate dehydrogenase membrane anchor subunit: FGF80_11810.
  Ubiquinone + NADH + H+ => Ubiquinol + NAD+. Ubiquinone + NADH + H+ + 4 H+ <=> Ubiquinol + NAD+ + 4 H+ (R11945, EC 7.1.1.2). Catalysed by NADH-quinone oxidoreductase subunit A: FGF80_13345; NADH-quinone oxidoreductase subunit B: FGF80_13350; NADH-quinone oxidoreductase subunit H: FGF80_13360; NADH-quinone oxidoreductase subunit I: FGF80_13365; NADH-quinone oxidoreductase subunit J: FGF80_13370, FGF80_13375; NADH-quinone oxidoreductase subunit K: nuoK (FGF80_13380); NADH-quinone oxidoreductase subunit L: nuoL (FGF80_13385); NADH-quinone oxidoreductase subunit N: FGF80_13395; NADH-quinone oxidoreductase subunit C/D: FGF80_08115, FGF80_07155, FGF80_13355.

## Other genes on the map
  FGF80_02455: NAD(P)/FAD-dependent oxidoreductase [K03885; EC 1.6.5.9]
  cyoE (FGF80_10575): protoheme IX farnesyltransferase [K02257; EC 2.5.1.141]
  FGF80_13035: protoheme IX farnesyltransferase [K02257; EC 2.5.1.141]
  FGF80_06200: hypothetical protein [K02277; EC 7.1.1.9]
  FGF80_01650: heme-copper oxidase subunit III [K02276; EC 7.1.1.9]
  FGF80_10545: cytochrome C oxidase subunit I [K02274; EC 7.1.1.9]
  FGF80_01625: cytochrome C oxidase subunit I [K02274; EC 7.1.1.9]
  FGF80_15320: b(o/a)3-type cytochrome-c oxidase subunit 1 [K02274; EC 7.1.1.9]
  FGF80_06180: cytochrome C oxidase subunit I [K15408; EC 7.1.1.9]
  FGF80_08315: cytochrome C oxidase subunit I [K15408; EC 7.1.1.9]
  FGF80_10550: cytochrome C oxidase subunit II [K02275; EC 7.1.1.9]
  coxB (FGF80_01620): cytochrome c oxidase subunit II [K02275; EC 7.1.1.9]
  coxB (FGF80_06175): cytochrome c oxidase subunit II [K02275; EC 7.1.1.9]
  FGF80_15315: cytochrome C oxidase subunit II [K02275; EC 7.1.1.9]
  FGF80_02120: cytochrome oxidase assembly protein [K02259; EC 1.17.99.9]
  FGF80_18005: cytochrome ubiquinol oxidase subunit I [K00425; EC 7.1.1.7]
  cydB (FGF80_18000): cytochrome d ubiquinol oxidase subunit II [K00426; EC 7.1.1.7]
  FGF80_08815: ATP synthase subunit A [K02117; EC 7.1.2.2, 7.2.2.1]
  FGF80_08810: ATP synthase subunit B [K02118]
  FGF80_08825: V-type ATP synthase subunit C [K02119]
  FGF80_08765: V-type ATP synthase subunit D [K02120]
  FGF80_08830: V-type ATP synthase subunit E [K02121]
  FGF80_08820: V-type ATP synthase subunit F [K02122]
  ahaH (FGF80_08845): ATP synthase archaeal subunit H [K02107]
  FGF80_08840: V-type ATP synthase subunit I [K02123]
  FGF80_08835: hypothetical protein [K02124]
  FGF80_03030: inorganic diphosphatase [K01507; EC 3.6.1.1]

This pathway is Oxidative phosphorylation - Natrinema pallidum.
KEGG pathway npl00190
Class: Metabolism > Energy metabolism

## Modules complete in this genome
  Succinate dehydrogenase, prokaryotes (M00149)
  Cytochrome c oxidase, prokaryotes (M00155)
  V/A-type ATPase, prokaryotes (M00159)
